Target: Pigf
Organism: Rattus norvegicus (translated from human by orthology)
Identifier: A0A8I5ZNA6

Regulation collected from pathway and interaction resources:
- Myc (Myc proto-oncogene protein) induces transcription of Pigf [DoRothEA-A, HTRI, HTRIdb, RegNetwork, TRED, DoRothEA confidence A; PMID 12747840]